Organism: Hyphomonas johnsonii MHS-2. Proteins placed by automatic annotation (unreviewed entries).

Sub-pathway: 5-phospho-alpha-D-ribose 1-diphosphate from D-ribose 5-phosphate (route I)
Step 1 of 1: ribose-phosphate diphosphokinase (EC 2.7.6.1). Genes: prs (HJO_12346, A0A059FJ25)
  D-ribose 5-phosphate + ATP = 5-phospho-alpha-D-ribose 1-diphosphate + AMP + H(+) [RHEA:15609]

Pathway: 5-phospho-alpha-D-ribose 1-diphosphate biosynthesis (metabolic intermediate biosynthesis) in Hyphomonas johnsonii MHS-2.
